Chorismate biosynthesis in Phenylobacterium haematophilum

Class: Metabolic intermediate biosynthesis. Proteins placed by automatic annotation (unreviewed entries).

Sub-pathway: chorismate from D-erythrose 4-phosphate and phosphoenolpyruvate
Step 1 of 7: 3-deoxy-7-phosphoheptulonate synthase (EC 2.5.1.54). Genes: GGQ61_000860 (A0A839ZXM9)
  D-erythrose 4-phosphate + phosphoenolpyruvate + H2O = 7-phospho-2-dehydro-3-deoxy-D-arabino-heptonate + phosphate [RHEA:14717]
Step 2 of 7: 3-dehydroquinate synthase (EC 4.2.3.4). Genes: aroB (GGQ61_002477, A0A840A179)
  7-phospho-2-dehydro-3-deoxy-D-arabino-heptonate = 3-dehydroquinate + phosphate [RHEA:21968]
Step 3 of 7: 3-dehydroquinate dehydratase (EC 4.2.1.10). Genes: aroQ (GGQ61_001007, A0A839ZYG8)
  3-dehydroquinate = 3-dehydroshikimate + H2O [RHEA:21096]
Step 4 of 7: shikimate dehydrogenase (NADP(+)) (EC 1.1.1.25). Genes: aroE (GGQ61_003452, A0A840A272)
  shikimate + NADP(+) = 3-dehydroshikimate + NADPH + H(+) [RHEA:17737]
Step 5 of 7: shikimate kinase (EC 2.7.1.71). Genes: aroK (GGQ61_002478, A0A840A2Q3)
  shikimate + ATP = 3-phosphoshikimate + ADP + H(+) [RHEA:13121]
Step 6 of 7: 3-phosphoshikimate 1-carboxyvinyltransferase (EC 2.5.1.19). Genes: aroA (GGQ61_001478, A0A839ZZI6)
  3-phosphoshikimate + phosphoenolpyruvate = 5-O-(1-carboxyvinyl)-3-phosphoshikimate + phosphate [RHEA:21256]
Step 7 of 7: chorismate synthase (EC 4.2.3.5). Genes: aroC (GGQ61_003216, A0A840A490)
  5-O-(1-carboxyvinyl)-3-phosphoshikimate = chorismate + phosphate [RHEA:21020]
